Alpha-ribazole biosynthesis in Trinickia caryophylli

Class: Nucleoside biosynthesis. Proteins placed by automatic annotation (unreviewed entries).

Sub-pathway: alpha-ribazole from 5,6-dimethylbenzimidazole
Step 1 of 2: nicotinate-nucleotide--dimethylbenzimidazole phosphoribosyltransferase (EC 2.4.2.21). Genes: cobT (SAMN06295900_11921, A0A1X7GYH7)
  5,6-dimethylbenzimidazole + nicotinate beta-D-ribonucleotide = alpha-ribazole 5'-phosphate + nicotinate + H(+) [RHEA:11196]
